# Coenzyme metabolism > prenylquinone biosynthesis > solanesyl diphosphate synthase activities > solanesyl diphosphate synthase (SPS1/2)

Organism: Cenchrus purpureus
Source: MapMan bin assignment (PLAZA 5.0)

Genes assigned to this bin (4):
GWHGAORA002559, GWHGAORA004011, GWHGAORA037479, GWHGAORA038976

Identifier: 7.8.2.1
Parent bin: Coenzyme metabolism > prenylquinone biosynthesis > solanesyl diphosphate synthase activities
